Fructose and mannose metabolism - Empedobacter haloabium
KEGG pathway ehb00051
Organism: Empedobacter haloabium (Prokaryotes > Bacteria > Betaproteobacteria > unclassified Telluria group)
Genes are placed on KEGG's reference pathway by orthology. The organism may not use every step.
Class: Metabolism > Carbohydrate metabolism

## GDP-Man biosynthesis, Fru-6P => GDP-Man (module M01000, complete in this genome)
1. D-Fructose 6-phosphate <=> D-Mannose 6-phosphate. D-Mannose 6-phosphate <=> D-Fructose 6-phosphate (R00772, EC 5.3.1.8). Catalysed by mannose-1-phosphate guanylyltransferase / mannose-6-phosphate isomerase: E7V67_006910.
2. D-Mannose 6-phosphate <=> D-Mannose 1-phosphate (R01818, EC 5.4.2.8). Catalysed by phosphomannomutase / phosphoglucomutase: E7V67_002885.
3. D-Mannose 1-phosphate => GDP-mannose. GTP + D-Mannose 1-phosphate <=> Diphosphate + GDP-mannose (R00885, EC 2.7.7.13). Catalysed by mannose-1-phosphate guanylyltransferase: E7V67_006905; mannose-1-phosphate guanylyltransferase / mannose-6-phosphate isomerase: E7V67_006910.

## GDP-6-deoxy-Tal biosynthesis, GDP-Man => GDP-6-deoxy-Tal (module M01019, complete in this genome)
1. GDP-mannose => GDP-4-dehydro-6-deoxy-D-mannose. GDP-mannose <=> GDP-4-dehydro-6-deoxy-D-mannose + H2O (R00888, EC 4.2.1.47). Catalysed by GDPmannose 4,6-dehydratase: gmd (E7V67_001830).
2. GDP-4-dehydro-6-deoxy-D-mannose => GDP-6-deoxy-D-talose. GDP-6-deoxy-D-talose + NAD+ <=> GDP-4-dehydro-6-deoxy-D-mannose + NADH + H+ (R03396, EC 1.1.1.135). Catalysed by GDP-6-deoxy-D-talose 4-dehydrogenase: E7V67_001835. Alternatively: GDP-6-deoxy-D-talose + NADP+ <=> GDP-4-dehydro-6-deoxy-D-mannose + NADPH + H+ (R03398, EC 1.1.1.135). Catalysed by GDP-6-deoxy-D-talose 4-dehydrogenase: E7V67_001835.

## Further reactions
  D-Fructose => D-Fructose 6-phosphate. ATP + D-Fructose <=> ADP + D-Fructose 6-phosphate (R00760, EC 2.7.1.4). Catalysed by fructokinase: E7V67_000600, E7V67_018410, E7V67_018635.
  D-Fructose 6-phosphate => D-Fructose 1,6-bisphosphate. ATP + D-Fructose 6-phosphate <=> ADP + D-Fructose 1,6-bisphosphate (R00756, EC 2.7.1.11). Catalysed by ATP-dependent phosphofructokinase / diphosphate-dependent phosphofructokinase: E7V67_001425, E7V67_014810.
  D-Fructose 1,6-bisphosphate => D-Fructose 6-phosphate. D-Fructose 1,6-bisphosphate + H2O <=> D-Fructose 6-phosphate + Orthophosphate (R00762, EC 3.1.3.11). Catalysed by fructose-1,6-bisphosphatase I: E7V67_021800.
  D-Fructose 6-phosphate <=> D-Fructose 1,6-bisphosphate. Diphosphate + D-Fructose 6-phosphate <=> Orthophosphate + D-Fructose 1,6-bisphosphate (R00764, EC 2.7.1.90). Catalysed by ATP-dependent phosphofructokinase / diphosphate-dependent phosphofructokinase: E7V67_001425, E7V67_014810.
  D-Fructose 1,6-bisphosphate <=> D-Glyceraldehyde 3-phosphate. D-Fructose 1,6-bisphosphate <=> Glycerone phosphate + D-Glyceraldehyde 3-phosphate (R01068, EC 4.1.2.13). Catalysed by fructose-bisphosphate aldolase, class II: fba (E7V67_001665).
  D-Glyceraldehyde 3-phosphate <=> Glycerone phosphate (R01015, EC 5.3.1.1). Catalysed by triosephosphate isomerase (TIM): tpiA (E7V67_018320).
  D-Fructose 1-phosphate <=> Glycerone phosphate + D-Glyceraldehyde (R02568, EC 4.1.2.13). Catalysed by fructose-bisphosphate aldolase, class II: fba.
  D-Mannose => D-Mannose 6-phosphate. Protein N(pi)-phospho-L-histidine + D-Mannose <=> Protein histidine + D-Mannose 6-phosphate (R02630, EC 2.7.1.191). Catalysed by mannose PTS system EIIA component: E7V67_003105.
  GDP-mannose => GDP-D-mannuronate. GDP-mannose + H2O + 2 NAD+ <=> GDP-D-mannuronate + 2 NADH + 2 H+ (R00880, EC 1.1.1.132). Catalysed by GDP-mannose 6-dehydrogenase: E7V67_006890.
  1,4-beta-D-Mannan => D-Mannose. 1,4-beta-D-Mannan + (n-1) H2O <=> n D-Mannose (R01332, EC 3.2.1.78). Catalysed by mannan endo-1,4-beta-mannosidase: E7V67_014905; mannan endo-1,4-beta-mannosidase: E7V67_018385.
  L-Rhamnose <=> L-Rhamnulose (R02437, EC 5.3.1.14). Catalysed by L-rhamnose isomerase / sugar isomerase: rhaI (E7V67_005325).

## Modules complete in this genome
  GDP-Man biosynthesis, Fru-6P => GDP-Man (M01000)
  GDP-6-deoxy-Tal biosynthesis, GDP-Man => GDP-6-deoxy-Tal (M01019)
